Bacterial secretion system - Limnoglobus roseus
KEGG pathway lrs03070
Organism: Limnoglobus roseus (Prokaryotes > Bacteria > Planctomycetota > Limnoglobus)
Derived from the reference map by orthology, which does not show that the pathway is active here.
Class: Environmental Information Processing > Membrane transport

## Genes
* PX52LOC_05389: general secretion pathway protein GspF [K02455]
* PX52LOC_05141: hypothetical protein [K02456]
* PX52LOC_05837: prepilin-type cleavage/methylation domain-containing protein [K02456]
* PX52LOC_05839: hypothetical protein [K02458]
* PX52LOC_05388: general secretion pathway protein E [K02454; EC 7.4.2.8]
* PX52LOC_05835: general secretion pathway protein E [K02454; EC 7.4.2.8]
* secD (PX52LOC_00999): protein translocase subunit SecD [K12257]
* secG (PX52LOC_04231): preprotein translocase subunit SecG [K03075]
* PX52LOC_07058: preprotein translocase subunit SecY [K03076]
* yajC (PX52LOC_01000): preprotein translocase subunit YajC [K03210]
* yidC (PX52LOC_03918): Membrane protein insertase YidC [K03217]
* PX52LOC_06092: preprotein translocase subunit SecA [K03070; EC 7.4.2.8]
* PX52LOC_07109: preprotein translocase subunit SecA [K03070; EC 7.4.2.8]
* PX52LOC_07450: signal recognition particle-docking protein FtsY [K03110]
* PX52LOC_05167: signal recognition particle protein [K03106; EC 3.6.5.4]
* tatAd (PX52LOC_03160): Sec-independent protein translocase protein TatAd [K03116]
* PX52LOC_02887: preprotein translocase subunit TatC [K03118]
* PX52LOC_06513: type VI secretion system tip protein VgrG [K11904]
* PX52LOC_02709: type VI secretion system tip protein VgrG [K11904]
* PX52LOC_06527: type VI secretion system tube protein Hcp [K11903]
* PX52LOC_06528: type VI secretion system tube protein Hcp [K11903]
* PX52LOC_06530: hypothetical protein [K11903]
* PX52LOC_06821: type VI secretion system tube protein Hcp [K11903]
* PX52LOC_01519: type VI secretion system tube protein Hcp [K11903]
* PX52LOC_01527: hypothetical protein [K11903]
* PX52LOC_06509: hypothetical protein [K11892]
* PX52LOC_07363: type VI secretion system ATPase TssH [K11907]
